EMBL GEMs Kaistia adipata DSM 17808: Fatty acid activation
Organism: Kaistia adipata DSM 17808
3 reactions and 1 gene.
The model file names no subsystems; reactions are grouped by the subsystem or pathway that their identifiers have in BiGG, VMH, KEGG or MetaCyc, so a group may be only a fragment of its pathway.

1. Fatty acid  CoA ligase  hexadecanoate (FACOAL160), EC 6.2.1.3
   ATP + CoA + Hexadecanoate (n-C16:0) → AMP + Palmitoyl-CoA (n-C16:0CoA) + Diphosphate  (cytosol)
   Genes: WP_029074117.1

2. Fatty acid  CoA ligase  hexadecenoate (FACOAL161)
   ATP + CoA + Hexadecenoate (n-C16:1) → AMP + Hexadecenoyl-CoA (n-C16:1CoA) + Diphosphate  (cytosol)
   Genes: WP_029074117.1

3. Fatty acid  CoA ligase  octadecenoate (FACOAL181)
   ATP + CoA + Octadecenoate (n-C18:1) → AMP + Octadecenoyl-CoA (n-C18:1CoA) + Diphosphate  (cytosol)
   Genes: WP_029074117.1